Starch and sucrose metabolism - Salvia splendens (scarlet sage)
KEGG pathway sspl00500
Organism: Salvia splendens (scarlet sage) (Eukaryotes > Plants > Eudicots > Mint family)
Projected from a reference pathway through KEGG orthologs, so not all of it need apply to this organism.
Class: Metabolism > Carbohydrate metabolism

Glycogen biosynthesis, glucose-1P => glycogen/starch (module M00854, complete in this genome):
1) D-Glucose 1-phosphate => UDP-glucose. UTP + D-Glucose 1-phosphate <=> Diphosphate + UDP-glucose (R00289, EC 2.7.7.9). Catalysed by UTP--glucose-1-phosphate uridylyltransferase: 121765520, 121775571, 121777725, 121783173, 121785933.
2) UDP-glucose => Amylose. UDP-glucose + Amylose <=> UDP + Amylose (R00292, EC 2.4.1.242). Catalysed by granule-bound starch synthase: 121796123, 121799868.
3) From the substrate of step 1: D-Glucose 1-phosphate => ADP-glucose. ATP + D-Glucose 1-phosphate <=> Diphosphate + ADP-glucose (R00948, EC 2.7.7.27). Catalysed by glucose-1-phosphate adenylyltransferase: 121746832, 121753337, 121753505, 121753723, 121766148, 121775200, 121776611, 121783653, 121795879, 121803155, 121808362, 121808464.
4) ADP-glucose => Amylose. ADP-glucose + Amylose <=> ADP + Amylose (R02421, EC 2.4.1.21, 2.4.1.242). Catalysed by starch synthase: 121744680, 121748543, 121751174, 121754965, 121755981, 121757206, 121759219, 121773542, 121773876, 121777169, 121779878, 121791640, 121796212; granule-bound starch synthase: 121796123, 121799868.
5) Amylose <=> Starch (R02110, EC 2.4.1.18). Catalysed by 1,4-alpha-glucan branching enzyme: 121747927, 121748135, 121761966, 121787199, 121792179.

Glycogen degradation, glycogen => glucose-6P (module M00855, partly present):
1) Starch => D-Glucose 1-phosphate. Starch + Orthophosphate <=> Amylose + D-Glucose 1-phosphate (R02111, EC 2.4.1.1). Catalysed by glycogen phosphorylase: 121741499, 121746785, 121769120, 121771693, 121787310, 121790056, 121794880; 4-alpha-glucanotransferase: 121748479, 121752360, 121765242.
2) D-Glucose 1-phosphate <=> D-Glucose 6-phosphate (R08639, EC 5.4.2.2). Catalysed by phosphoglucomutase: 121756250, 121759552, 121768524, 121772205, 121790526, 121794700, 121798764, 121802039, 121807763.

Further reactions:
- Starch => Maltodextrin. Starch + n H2O <=> (n+1) Maltodextrin (R11261, EC 3.2.1.68). Catalysed by isoamylase: 121750590, ISA3 (121762026), 121796195, 121799944.
- D-Glucose => D-Glucose 6-phosphate. ATP + D-Glucose <=> ADP + D-Glucose 6-phosphate (R00299, EC 2.7.1.1). Catalysed by hexokinase: 121747304, 121750422, HKL3 (121768042), 121770494, 121778386, 121780758, 121782174, 121782175, 121789232, 121796325, 121800083, 121811035.
- alpha,alpha-Trehalose => D-Glucose. alpha,alpha-Trehalose + H2O <=> 2 D-Glucose (R00010, EC 3.2.1.28). Catalysed by alpha,alpha-trehalase: TRE1 (121796144).
- D-Glucose 6-phosphate <=> D-Fructose 6-phosphate (R00771, EC 5.3.1.9). Catalysed by glucose-6-phosphate isomerase: 121753294, 121764688, 121769022, 121772540, 121792727.
- UDP-glucose + D-Glucose 6-phosphate => alpha,alpha'-Trehalose 6-phosphate. UDP-glucose + alpha-D-Glucose 6-phosphate <=> UDP + alpha,alpha'-Trehalose 6-phosphate (R02737, EC 2.4.1.15). Catalysed by trehalose 6-phosphate synthase/phosphatase: 121740835, 121741552, 121743067, 121744366, 121748862, 121752460, 121752715, 121755557, 121755777, 121758766, 121758939, 121768339, 121768642, 121771436, 121771597, 121783555, 121787777, 121794746, 121798186, 121798196, 121801923, 121804569, 121808037, 121808301, 121809476.
- alpha,alpha'-Trehalose 6-phosphate => alpha,alpha-Trehalose. alpha,alpha'-Trehalose 6-phosphate + H2O <=> alpha,alpha-Trehalose + Orthophosphate (R02778, EC 3.1.3.12). Catalysed by trehalose 6-phosphate phosphatase: 121743316, 121750714, 121762779, 121763290, 121765972, 121766707, 121772172, 121783639, 121787685, 121796118, 121799862, 121801487, 121811062; trehalose 6-phosphate synthase/phosphatase: 121740835, 121741552, 121743067, 121744366, 121748862, 121752460, 121752715, 121755557, 121755777, 121758766, 121758939, 121768339, 121768642, 121771436, 121771597, 121783555, 121787777, 121794746, 121798186, 121798196, 121801923, 121804569, 121808037, 121808301, 121809476.
- Cellobiose => D-Glucose. Cellobiose + H2O <=> 2 D-Glucose (R00306, EC 3.2.1.21). Catalysed by beta-glucosidase: 121744353, 121760369, 121762720, BGLU40 (121769300), BGLU41 (121776121), 121783325, 121786638; beta-glucosidase: 121741741, 121741874, 121742417, 121743403, 121744975, 121745358, 121777637, 121785908, 121787021, 121789002, 121790667, 121792137, 121798952, 121811189; beta-glucosidase: 121784928, 121787436, 121802210, 121809533.
- Cellulose => Cellodextrin. Cellulose + H2O <=> Cellulose + Cellodextrin (R11307, EC 3.2.1.4). Catalysed by endoglucanase: 121741817, 121745810, 121747811, 121750232, 121751723, 121751724, GH9A4 (121751769), 121752202, 121754284, 121758633, 121771101, 121776451, 121778794, 121779105, 121780195, 121781589, 121781818, 121783044, 121783282, 121783749, 121783790, 121784470, 121784950, 121789405, 121794460, 121796571, 121797890, 121800151, 121800306, 121804338, 121805846, 121806738, 121808605, 121809172, 121809233, 121810468.
- Cellodextrin => Cellobiose + D-Glucose. Cellodextrin + (n-2) H2O <=> (n-2) D-Glucose + Cellobiose (R02887, EC 3.2.1.21). Catalysed by beta-glucosidase: 121744353, 121760369, 121762720, BGLU40, BGLU41, 121783325, 121786638; beta-glucosidase: 121741741, 121741874, 121742417, 121743403, 121744975, 121745358, 121777637, 121785908, 121787021, 121789002, 121790667, 121792137, 121798952, 121811189; beta-glucosidase: 121784928, 121787436, 121802210, 121809533.
- Cellodextrin <=> Cellobiose (R11308, EC 3.2.1.4). Catalysed by endoglucanase: 121741817, 121745810, 121747811, 121750232, 121751723, 121751724, GH9A4, 121752202, 121754284, 121758633, 121771101, 121776451, 121778794, 121779105, 121780195, 121781589, 121781818, 121783044, 121783282, 121783749, 121783790, 121784470, 121784950, 121789405, 121794460, 121796571, 121797890, 121800151, 121800306, 121804338, 121805846, 121806738, 121808605, 121809172, 121809233, 121810468.
- ADP-glucose => D-Glucose 1-phosphate. ADP-glucose + H2O <=> AMP + D-Glucose 1-phosphate (R00951, EC 3.6.1.21). Catalysed by ADP-sugar diphosphatase: 121796402.
- Starch <=> Dextrin + Maltose (R02112, EC 3.2.1.1, 3.2.1.2). Catalysed by alpha-amylase: 121754335, 121754454, 121756356, 121758561, 121759393, 121792834, 121792835, 121794803, 121798122, 121806890; beta-amylase: 121744870, 121750098, 121753566, 121766396, 121771800, 121779797, 121781107, 121789133, 121792550, 121797265, 121797452, 121799734, 121800712.
- Maltose => D-Glucose. Maltose + H2O <=> 2 D-Glucose (R00028, EC 3.2.1.20). Catalysed by alpha-glucosidase: 121768881.
- Maltose => D-Glucose + Amylose. Amylose + n D-Glucose <=> n Maltose (R05196, EC 2.4.1.25). Catalysed by 4-alpha-glucanotransferase: 121748479, 121752360, 121765242.
- Maltodextrin => Maltose. Maltodextrin + H2O <=> Maltose (R11262, EC 3.2.1.1, 3.2.1.2). Catalysed by alpha-amylase: 121754335, 121754454, 121756356, 121758561, 121759393, 121792834, 121792835, 121794803, 121798122, 121806890; beta-amylase: 121744870, 121750098, 121753566, 121766396, 121771800, 121779797, 121781107, 121789133, 121792550, 121797265, 121797452, 121799734, 121800712.
- UDP-glucose => D-Glucose 1-phosphate. UDP-glucose + H2O <=> UMP + D-Glucose 1-phosphate (R00287, EC 3.6.1.9). Catalysed by ectonucleotide pyrophosphatase/phosphodiesterase family member 1/3: 121748759, 121752257, 121791656, 121804739, 121805192.
- UDP-glucose => Sucrose 6'-phosphate. UDP-glucose + D-Fructose 6-phosphate <=> UDP + Sucrose 6'-phosphate (R00766, EC 2.4.1.14). Catalysed by sucrose-phosphate synthase: 121748656, 121751659, 121781701, 121796179, SPS3F (121799662), 121799921, 121804469, 121806350, 121807650, 121810008.
- Sucrose 6'-phosphate => Sucrose. Sucrose 6'-phosphate + H2O <=> Sucrose + Orthophosphate (R00805, EC 3.1.3.24). Catalysed by sucrose-6-phosphatase: 121744913, 121789011, 121796338, 121800137.
- Sucrose => D-Glucose + D-Fructose. Sucrose + H2O <=> D-Fructose + D-Glucose (R00801, EC 3.2.1.20, 3.2.1.26). Catalysed by alpha-glucosidase: 121768881; beta-fructofuranosidase: 121742377, 121745631, 121747686, 121747925, 121767410, 121771897, 121789403, 121792160, 121793891, 121794200, 121798260, 121799861, 121801405.
- D-Fructose => D-Fructose 6-phosphate. ATP + D-Fructose <=> ADP + D-Fructose 6-phosphate (R00760, EC 2.7.1.1, 2.7.1.4). Catalysed by hexokinase: 121747304, 121750422, HKL3, 121770494, 121778386, 121780758, 121782174, 121782175, 121789232, 121796325, 121800083, 121811035; fructokinase: 121753592, 121757340, 121758532, 121762076, 121775048, 121775463, 121777052, 121777523, 121788807, 121790299, 121791280, 121797255, 121801610.
- D-Fructose + UDP-glucose => Sucrose. UDP-glucose + D-Fructose <=> UDP + Sucrose (R00806, EC 2.4.1.13). Catalysed by sucrose synthase: 121747683, 121748810, 121752062, 121752340, 121785070, 121787229, 121805022, 121807651.
- Sucrose 6-phosphate => D-Fructose + D-Glucose 6-phosphate. Sucrose 6-phosphate + H2O <=> D-Fructose + D-Glucose 6-phosphate (R03921, EC 3.2.1.26). Catalysed by beta-fructofuranosidase: 121742377, 121745631, 121747686, 121747925, 121767410, 121771897, 121789403, 121792160, 121793891, 121794200, 121798260, 121799861, 121801405.
- 1,3-beta-D-Glucan => D-Glucose. 1,3-beta-D-Glucan + H2O <=> D-Glucose + 1,3-beta-D-Glucan (R00308, EC 3.2.1.39). Catalysed by glucan endo-1,3-beta-glucosidase 1/2/3: 121756448, 121756841, 121766413, 121771601, 121773388, 121774925, 121775968, 121776675, 121785280, 121787591; glucan endo-1,3-beta-glucosidase 4: 121773628, 121777761, 121805570, 121807639; glucan endo-1,3-beta-glucosidase 5/6: 121752246, 121783244, 121784897, 121785979.
- beta-D-Glucoside => D-Glucose. beta-D-Glucoside + H2O <=> D-Glucose + ROH (R03527, EC 3.2.1.21). Catalysed by beta-glucosidase: 121744353, 121760369, 121762720, BGLU40, BGLU41, 121783325, 121786638; beta-glucosidase: 121741741, 121741874, 121742417, 121743403, 121744975, 121745358, 121777637, 121785908, 121787021, 121789002, 121790667, 121792137, 121798952, 121811189; beta-glucosidase: 121784928, 121787436, 121802210, 121809533.

Modules complete in this genome:
- Glycogen biosynthesis, glucose-1P => glycogen/starch (M00854)
